One subsystem of Path2Models BMID000000141431, a genome-scale metabolic model of Selaginella moellendorffii: 14 reactions and 70 genes.
The model assigns no subsystems; reactions are grouped by the KEGG pathway of their KEGG reaction, so a group may be only a fragment of its pathway. Arrows are two-way because the pipeline did not curate directions.

- diphosphate(3-) + AMP + 4-coumaroyl-CoA ⇌ CoA + ATP + trans-4-coumarate in the intracellular. 4-Coumarate:CoA ligase (AMP-forming) (EC 6.2.1.12), encoded by LOC9634591 [SELMODRAFT_115483] or LOC9653985 [SELMODRAFT_116986] or LOC9640371 [SELMODRAFT_446445] or LOC9646311 [SELMODRAFT_450526] or LOC9649703 [SELMODRAFT_450546].
- H2O + NADP(+) + trans-4-coumarate ⇌ H(+) + dioxygen + (2E)-3-phenylprop-2-enoate + NADPH in the intracellular. trans-cinnamate,NADPH:oxygen oxidoreductase (4-hydroxylating) (EC 1.14.13.11), encoded by LOC9638359 [SELMODRAFT_450569] or LOC9655932 [SELMODRAFT_450570].
- NH4(+) + (2E)-3-phenylprop-2-enoate ⇌ L-phenylalanine in the intracellular. L-phenylalanine ammonia-lyase (trans-cinnamate-forming) (EC 4.3.1.24, 4.3.1.25, 4.3.1.5), encoded by LOC9634549 [SELMODRAFT_450481].
- 2-oxoglutarate + L-phenylalanine ⇌ keto-phenylpyruvate + L-glutamate in the intracellular. L-Phenylalanine:2-oxoglutarate aminotransferase (EC 2.6.1.1, 2.6.1.24, 2.6.1.42, 2.6.1.5, 2.6.1.57, 2.6.1.58, 2.6.1.60, 2.6.1.7, 2.6.1.9), encoded by LOC9641124 [SELMODRAFT_163467] or LOC9631835 [SELMODRAFT_86787] or LOC9652987 [SELMODRAFT_139117] or LOC9635670 [SELMODRAFT_143343] or LOC9637316 [SELMODRAFT_173087] or LOC9628976 [SELMODRAFT_184818] or LOC9647278 [SELMODRAFT_235954] or LOC9630707 [SELMODRAFT_403682] or LOC9659629 [SELMODRAFT_83150].
- CO(2) + (2-hydroxyphenyl)acetate ⇌ keto-phenylpyruvate + dioxygen in the intracellular. Phenylpyruvate:oxygen oxidoreductase (hydroxylating,decarboxylating) (EC 1.13.11.27), encoded by LOC9662770 [SELMODRAFT_161008] or LOC9655203 [SELMODRAFT_165961] or LOC9637223 [SELMODRAFT_174278].
- H2O + dioxygen + phenylethylamine ⇌ NH4(+) + hydrogen peroxide + phenylacetaldehyde in the intracellular. Phenethylamine:oxygen oxidoreductase (deaminating) (EC 1.4.3.21, 1.4.3.22, 1.4.3.4, 1.4.3.6), encoded by LOC9645147 [SELMODRAFT_121227] or LOC9640771 [SELMODRAFT_123165] or LOC9657521 [SELMODRAFT_443642].
- H2O + NAD(+) + L-phenylalanine ⇌ H(+) + NADH(2-) + NH4(+) + keto-phenylpyruvate in the intracellular. L-phenylalanine:NAD+ oxidoreductase (deaminating) (EC 1.4.1.20, 1.4.1.9), encoded by LOC9652987 [SELMODRAFT_139117] or LOC9641124 [SELMODRAFT_163467] or LOC9637316 [SELMODRAFT_173087] or LOC9628976 [SELMODRAFT_184818] or LOC9647278 [SELMODRAFT_235954] or LOC9630707 [SELMODRAFT_403682] or LOC9659629 [SELMODRAFT_83150] or LOC9631835 [SELMODRAFT_86787].
- H(+) + NADH(2-) + 3-oxoadipyl-CoA(5-) ⇌ 3-hydroxyadipyl-CoA + NAD(+) in the intracellular. (S)-3-hydroxyacyl-CoA:NAD+ oxidoreductase (EC 1.1.1.157, 1.1.1.35), encoded by LOC9631798 [SELMODRAFT_171538].
- H2O + 2,3-didehydroadipoyl-CoA ⇌ 3-hydroxyadipyl-CoA in the intracellular. (3S)-3-hydroxyacyl-CoA hydro-lyase (EC 4.2.1.17), encoded by LOC9660117 [SELMODRAFT_109806].
- H2O + dioxygen + L-phenylalanine ⇌ NH4(+) + keto-phenylpyruvate + hydrogen peroxide in the intracellular. L-Phenylalanine:oxygen oxidoreductase (deaminating) (EC 1.4.3.2), encoded by LOC9652987 [SELMODRAFT_139117] or LOC9641124 [SELMODRAFT_163467] or LOC9637316 [SELMODRAFT_173087] or LOC9628976 [SELMODRAFT_184818] or LOC9647278 [SELMODRAFT_235954] or LOC9630707 [SELMODRAFT_403682] or LOC9659629 [SELMODRAFT_83150] or LOC9631835 [SELMODRAFT_86787].
- keto-phenylpyruvate ⇌ keto-phenylpyruvate in the intracellular. Phenylpyruvate keto-enol-isomerase (EC 5.3.2.1), encoded by LOC9633738 [SELMODRAFT_144009] or LOC9653291 [SELMODRAFT_271294].
- pyruvate + L-phenylalanine ⇌ keto-phenylpyruvate + L-alanine zwitterion in the intracellular. L-phenylalanine:pyruvate aminotransferase (EC 2.6.1.58), encoded by LOC9652987 [SELMODRAFT_139117] or LOC9641124 [SELMODRAFT_163467] or LOC9637316 [SELMODRAFT_173087] or LOC9628976 [SELMODRAFT_184818] or LOC9647278 [SELMODRAFT_235954] or LOC9630707 [SELMODRAFT_403682] or LOC9659629 [SELMODRAFT_83150] or LOC9631835 [SELMODRAFT_86787].
- dioxygen + L-phenylalanine ⇌ CO(2) + 2-phenylacetamide in the intracellular. L-Phenylalanine:oxygen 2-oxidoreductase (decarboxylating) (EC 1.11.1.21, 1.11.1.7), encoded by LOC9658035 [SELMODRAFT_101253] or LOC9646567 [SELMODRAFT_104905] or LOC9638369 [SELMODRAFT_106106] or LOC9656419 [SELMODRAFT_107369] or LOC9643889 [SELMODRAFT_119731] or LOC9649297 [SELMODRAFT_122015] or LOC9657120 [SELMODRAFT_125363] or LOC9656038 [SELMODRAFT_125631] or LOC9651836 [SELMODRAFT_126670] or LOC9632413 [SELMODRAFT_133931] or LOC9644477 [SELMODRAFT_134234] or LOC9651356 [SELMODRAFT_134739] or LOC9640972 [SELMODRAFT_137067] or LOC9636956 [SELMODRAFT_148807] or LOC9641996 [SELMODRAFT_164163] or LOC9660221 [SELMODRAFT_167284] or LOC9653897 [SELMODRAFT_177154] or SELMODRAFT_181036 or LOC9649229 [SELMODRAFT_182303] or LOC9632409 [SELMODRAFT_186230] or LOC9653996 [SELMODRAFT_228898] or LOC9633276 [SELMODRAFT_229828] or LOC9661363 [SELMODRAFT_230146] or LOC9659677 [SELMODRAFT_230472] or LOC9645588 [SELMODRAFT_231472] or SELMODRAFT_232491 or LOC9648821 [SELMODRAFT_232728] or LOC9634134 [SELMODRAFT_233332] or LOC9644039 [SELMODRAFT_234501] or LOC9657121 [SELMODRAFT_235209] or LOC9652138 [SELMODRAFT_236655] or LOC9632899 [SELMODRAFT_24753] or LOC9655190 [SELMODRAFT_266691] or LOC9634650 [SELMODRAFT_407109] or LOC9648820 [SELMODRAFT_416327] or LOC9635209 [SELMODRAFT_421525] or LOC9634981 [SELMODRAFT_439793] or LOC9648075 [SELMODRAFT_444510] or LOC9657258 [SELMODRAFT_77725] or SELMODRAFT_95196 or LOC9651030 [SELMODRAFT_97331].
- H(+) + S-adenosyl-L-homocysteine + feruloyl-CoA ⇌ S-adenosyl-L-methionine + caffeoyl-CoA in the intracellular. S-Adenosyl-L-methionine:caffeoyl-CoA 3-O-methyltransferase (EC 2.1.1.104), encoded by LOC9657124 [SELMODRAFT_158563] or LOC9655281 [SELMODRAFT_266699].

Subsystem: Phenylalanine metabolism